Protoporphyrin-IX biosynthesis in Enterococcus quebecensis

Class: Porphyrin-containing compound metabolism. Proteins placed by automatic annotation (unreviewed entries).

Sub-pathway: coproporphyrinogen-III from 5-aminolevulinate
Step 3 of 4: uroporphyrinogen-III synthase (EC 4.2.1.75). Genes: BCR23_08060 (A0A1E5GRS0)
  hydroxymethylbilane = uroporphyrinogen III + H2O [RHEA:18965]
